EMBL GEMs Methylotenera versatilis 301: Fatty acid activation
Organism: Methylotenera versatilis 301
4 reactions and 3 genes.
The model file names no subsystems; reactions are grouped by the subsystem or pathway that their identifiers have in BiGG, VMH, KEGG or MetaCyc, so a group may be only a fragment of its pathway.

1. Fatty acid  CoA ligase  hexadecanoate (FACOAL160), EC 6.2.1.3
   ATP + Coenzyme A + Hexadecanoate (n-C16:0) => AMP + Palmitoyl-CoA (n-C16:0CoA) + Diphosphate  (cytosol)
   Genes: WP_013147400.1 or WP_013148765.1 or WP_013148986.1

2. Fatty acid  CoA ligase  hexadecenoate (FACOAL161)
   ATP + Coenzyme A + Hexadecenoate (n-C16:1) => AMP + Hexadecenoyl-CoA (n-C16:1CoA) + Diphosphate  (cytosol)
   Genes: WP_013147400.1

3. Fatty acid  CoA ligase  octadecanoate (FACOAL180), EC 6.2.1.3
   ATP + Coenzyme A + Octadecanoate (n-C18:0) => AMP + Diphosphate + Stearoyl-CoA (n-C18:0CoA)  (cytosol)
   Genes: WP_013148765.1

4. Fatty acid  CoA ligase  octadecenoate (FACOAL181)
   ATP + Coenzyme A + Octadecenoate (n-C18:1) => AMP + Octadecenoyl-CoA (n-C18:1CoA) + Diphosphate  (cytosol)
   Genes: WP_013147400.1

Genes: WP_013147400.1, WP_013148765.1, WP_013148986.1